One subsystem of EMBL GEMs Streptomyces pristinaespiralis HCCB 10218, a genome-scale metabolic model of Streptomyces pristinaespiralis HCCB 10218: 17 reactions and 13 genes.
The model file names no subsystems; reactions are grouped by the subsystem or pathway that their identifiers have in BiGG, VMH, KEGG or MetaCyc, so a group may be only a fragment of its pathway.

1. Alpha amylase, EC 3.2.1.1
   Starch → Dextrin  (extracellular space)
   Genes: H3L99_RS27685

2. Aldehyde dehydrogenase  propanal  NAD
   H2O + NAD+ + Propanal → 2 H+ + NADH + Propionate (n-C3:0)  (cytosol)
   Genes: H3L99_RS22205 or H3L99_RS19775

3. Aldehyde dehydrogenase  aminoacetaldehyde  NAD
   H2O + NAD+ + Aminoacetaldehyde → Glycine + H+ + NADH  (cytosol)
   Genes: H3L99_RS22205 or H3L99_RS19775

4. Aldehyde dehydrogenase  hexanal  NAD, EC 1.2.1.3, 1.2.1.36, 1.2.1.48
   H2O + NAD+ + Hexanal → 2 H+ + Hexanoate (n-C6:0) + NADH  (cytosol)
   Genes: H3L99_RS22205 or H3L99_RS19775

5. Arabinose reductase, EC 1.1.1.2, 1.1.1.21
   L-Arabinose + H+ + NADPH ⇌ NADP+ + L Arabinitol  (cytosol)
   Genes: H3L99_RS30585

6. Beta glucosidase  cellobiose, EC 3.2.1.21, 3.2.1.74
   H2O + Cellobiose → 2 D-Glucose  (extracellular space)
   Genes: H3L99_RS34015

7. Beta glucosidase  methyl alpha D glucoside, EC 3.2.1.21
   H2O + Alpha Methyl D glucoside → D-Glucose + Methanol  (extracellular space)
   Genes: H3L99_RS34015

8. Beta glucosidase, EC 3.2.1.21
   H2O + Beta Methylglucoside → D-Glucose + Methanol  (extracellular space)
   Genes: H3L99_RS34015

9. Glucarate dehydratase, EC 4.2.1.40
   D-Glucarate → H2O + 5 Dehydro 4 deoxy D glucarate  (cytosol)
   Genes: gudD

10. 5 dehydro 4 deoxyglucarate aldolase, EC 4.1.2.20
   5 Dehydro 4 deoxy D glucarate → Pyruvate + 2 Hydroxy 3 oxopropanoate  (cytosol)

11. 2 hydroxy 3 oxopropionate reductase  NAD, EC 1.1.1, 1.1.1.60
   (R)-Glycerate + NAD+ ⇌ H+ + NADH + 2 Hydroxy 3 oxopropanoate  (cytosol)
   Genes: H3L99_RS20620

12. Glyoxalate carboligase, EC 4.1.1.47
   2 Glyoxylate + H+ → CO2 + 2 Hydroxy 3 oxopropanoate  (cytosol)
   Genes: H3L99_RS03600

13. Gluconokinase, EC 2.7.1.12
   ATP + D Gluconate → 6-Phospho-D-gluconate + ADP + H+  (cytosol)

14. Inositol catabolic reactions  lumped
   ATP + 2-Inosose → ADP + Dihydroxyacetone phosphate + 2 H+ + Malonate semialdehyde  (cytosol)

15. Alpha N arabinofuranosidase
   3 H2O + Alpha L Arabinan → 3 L-Arabinose  (extracellular space)
   Genes: arfA or H3L99_RS03850

16. B phosphoglucomutase, EC 5.4.2.6
   Beta D glucose 6 phosphate ⇌ Beta D Glucose 1 phosphate  (cytosol)
   Genes: H3L99_RS04880

17. Salicin 6 phosphate glucohydrolase, EC 3.2.1.86
   H2O + Salicin 6-phosphate → D-Glucose 6-phosphate + 2 Hydroxymethyl phenol  (cytosol)
   Genes: H3L99_RS28530 or H3L99_RS12545

Subsystem: Carbohydrates and related molecules